# Protein biosynthesis > organelle machinery > mitochondrial ribosome > large ribosomal subunit proteome > component mtRPL4

Organism: Eragrostis curvula
Source: MapMan bin assignment (PLAZA 5.0)

Genes assigned to this bin (3):
- EJB05_01598
- EJB05_03272
- EJB05_27516

Identifier: 17.7.1.1.5
Parent bin: Protein biosynthesis > organelle machinery > mitochondrial ribosome > large ribosomal subunit proteome
